Methane metabolism in Enterobacter quasimori
Subsystem of 2838947.3 (emmamglass/ProbioticsAndWomensHealth), a genome-scale metabolic model of Enterobacter quasimori. It holds 13 reactions and 24 genes.
The model file names no subsystems; reactions are grouped by the subsystem or pathway that their identifiers have in BiGG, VMH, KEGG or MetaCyc, so a group may be only a fragment of its pathway.
Gene identifiers with a prefix, such as meb:Abm4_1487, appear to be sequence matches in KEGG and can belong to other species.

1. (2S)-Lactyl-2-Diphospho-5'-Guanosine:7,8-Didemethyl-8-Hydroxy-5-Deazariboflavin Lactylphosphotransferase (rxn16235_c), EC 2.7.8.28
   7,8-didemethyl-8-hydroxy-5-deazariboflavin + lactyl-(2)-diphospho-(5')-guanosine -> 10-[(2S,3S,4R)-5-{[(1S)-1-carboxylatoethyl phosphonato]oxy}-2,3,4-trihydroxypentyl]-8-hydroxy- 2,4-dioxo-2H,3H,4H,10H-pyrimido[4,5-b]quinolin-3-ide + GMP + H+  (cytosol)
   Genes: meb:Abm4_1487

2. Hydrogen:Coenzyme F420 Oxidoreductase (rxn06299_c), EC 1.12.98.1
   Coenzyme F420 + H2 + H+ <-> Reduced coenzyme F420  (cytosol)
   Genes: dfo:Dform_00936

3. RXN-2962 (rxn38970_c), EC 1.-.-.-, 1.1.1.284
   S-(Hydroxymethyl)glutathione + NAD <-> S-Formylglutathione + NADH + H+  (cytosol)
   Genes: ecln:ECNIH4_12025 or acac:EYQ97_13520

4. S-FORMYLGLUTATHIONE-HYDROLASE-RXN (rxn38706_c), EC 3.1.2.12
   H2O + S-Formylglutathione <-> GSH + Formate + H+  (cytosol)
   Genes: ecan:CWI88_07330

5. Formate dehydrogenase (NADP+) (rxn33750_c), EC 1.17.1.10, 1.2.1.43
   NADP + Formate -> NADPH + CO2  (cytosol)
   Genes: toc:Toce_0785 or dal:Dalk_2596 or gur:Gura_3639

6. rxn07849 (rxn07849_c), EC 1.2.99.5
   Formylmethanofuran + H2O <-> Methanofuran + Formate  (cytosol)
   Genes: afu:AF_0433

7. Fructose-Bisphosphate Aldolase, Putative (rxn31335_c), EC 4.1.2.13
   Glycerone-phosphate + Glyceraldehyde3-phosphate <-> D-fructose-1,6-bisphosphate  (cytosol)
   Genes: dov:DSCO28_33870 or eclz:LI64_01855 or enl:A3UG_18735 or enc:ECL_03410

8. Phosphofructokinase (rxn34257_c), EC 2.7.1.11
   ATP + D-fructose-6-phosphate <-> D-fructose-1,6-bisphosphate + ADP + H+  (cytosol)
   Genes: ebg:FAI37_07230 or eclg:EC036_17650

9. Fructose-1,6-Bisphosphatase, Putative / D-Fructose-1,6-Bisphosphate 1-Phosphohydrolase, Putative / Fbpase, Putative (rxn31218_c), EC 3.1.3.11
   H2O + D-fructose-1,6-bisphosphate <-> Phosphate + D-fructose-6-phosphate  (cytosol)
   Genes: ecln:ECNIH4_20460 or ecln:ECNIH4_22265

10. D-Arabino-Hex-3-Ulose-6-Phosphate Isomerase (rxn03644_c), EC 5.3.1.27
   D-arabino-6-Phospho-hex-3-ulose <-> D-fructose-6-phosphate  (cytosol)
   Genes: msi:Msm_1391

11. L-glutamate:coenzyme gamma-F420-2 (ADP-forming) (rxn16238_c), EC 6.3.2.32
   ATP + L-Glutamate + Coenzyme F420 -> 5-O-({[(2S)-1-{[(1S)-1-carboxylato-4-{[(1S)-1-carboxylato-4-{[(1S)-1,3-dicarboxylatopropyl]amino}-4-oxobutyl]amino}-4-oxobutyl]amino}-1-oxopropan-2-yl]oxy}phosphinato)-1-deoxy-1-(8-hydroxy-2,4-dioxo-2H-pyrimido[4,5-b]quinolin-3-id-10(4H)-yl)-D-ribitol + ADP + Phosphate + H+  (cytosol)
   Genes: cman:A9D14_02485

12. carbon-monoxide,water:ferredoxin oxidoreductase (rxn33380_c), EC 1.2.7.4
   CO2 + 3 H+ + Reducedferredoxin <-> CO + H2O + Oxidizedferredoxin  (cytosol)
   Genes: shal:SHALO_1293 or dde:Dde_0476 or dhy:DESAM_22496

13. 5,10-methylenetetrahydromethanopterin:glycine hydroxymethyltransferase (rxn15964_c), EC 2.1.2.-, 2.1.2.1
   H4MPT + L-Serine <-> 5,10-Methylenetetrahydromethanopterin + H2O + Glycine  (cytosol)
   Genes: aji:C0Z10_10315 or eau:DI57_02640